Organism: Halomonas heilongjiangensis. Proteins placed by automatic annotation (unreviewed entries).

Sub-pathway: (S)-tetrahydrodipicolinate from L-aspartate
Step 1 of 4: aspartate kinase (EC 2.7.2.4). Genes: C1H66_14360 (A0A2N7TKA3), C1H66_06235 (A0A2N7TQU9)
  L-aspartate + ATP = 4-phospho-L-aspartate + ADP [RHEA:23776]
Step 2 of 4: aspartate-semialdehyde dehydrogenase (EC 1.2.1.11). Genes: asd (C1H66_00975, A0A2N7TUI1)
  L-aspartate 4-semialdehyde + phosphate + NADP(+) = 4-phospho-L-aspartate + NADPH + H(+) [RHEA:24284]
Step 3 of 4: 4-hydroxy-tetrahydrodipicolinate synthase (EC 4.3.3.7). Genes: dapA (C1H66_20955, A0A2N7TG25), dapA (C1H66_08275, A0A2N7TPG4)
  L-aspartate 4-semialdehyde + pyruvate = (2S,4S)-4-hydroxy-2,3,4,5-tetrahydrodipicolinate + H2O + H(+) [RHEA:34171]
Step 4 of 4: 4-hydroxy-tetrahydrodipicolinate reductase (EC 1.17.1.8). Genes: dapB (C1H66_17965, A0A2N7THR4)
  (S)-2,3,4,5-tetrahydrodipicolinate + NAD(+) + H2O = (2S,4S)-4-hydroxy-2,3,4,5-tetrahydrodipicolinate + NADH + H(+) [RHEA:35323]
  (S)-2,3,4,5-tetrahydrodipicolinate + NADP(+) + H2O = (2S,4S)-4-hydroxy-2,3,4,5-tetrahydrodipicolinate + NADPH + H(+) [RHEA:35331]

Sub-pathway: LL-2,6-diaminopimelate from (S)-tetrahydrodipicolinate (succinylase route)
Step 1 of 3: 2,3,4,5-tetrahydropyridine-2,6-dicarboxylate N-succinyltransferase (EC 2.3.1.117). Genes: dapD (C1H66_22300, A0A2N7TFC7)
  (S)-2,3,4,5-tetrahydrodipicolinate + succinyl-CoA + H2O = (S)-2-succinylamino-6-oxoheptanedioate + CoA [RHEA:17325]
Step 3 of 3: succinyl-diaminopimelate desuccinylase (EC 3.5.1.18). Genes: dapE (C1H66_22295, A0A2N7TFC2)
  N-succinyl-(2S,6S)-2,6-diaminopimelate + H2O = (2S,6S)-2,6-diaminopimelate + succinate [RHEA:22608]

Sub-pathway: DL-2,6-diaminopimelate from LL-2,6-diaminopimelate
Step 1 of 1: diaminopimelate epimerase (EC 5.1.1.7). Genes: dapF (C1H66_03200, A0A2N7TST6)
  (2S,6S)-2,6-diaminopimelate = meso-2,6-diaminopimelate [RHEA:15393]

Sub-pathway: L-lysine from DL-2,6-diaminopimelate
Step 1 of 1: diaminopimelate decarboxylase (EC 4.1.1.20). Genes: lysA (C1H66_03205, A0A2N7TT09)
  meso-2,6-diaminopimelate + H(+) = L-lysine + CO2 [RHEA:15101]

Pathway: L-lysine biosynthesis via DAP pathway (amino-acid biosynthesis) in Halomonas heilongjiangensis.
